MapMan bin: RNA processing > RNA surveillance > exosome complex > associated co-factor activities > SUPERKILLER (SKI) regulation complex
Species: Dioscorea dumetorum
Database: MapMan bin assignment (PLAZA 5.0)
Identifier: 16.4.1.2.6
Parent bin: RNA processing > RNA surveillance > exosome complex > associated co-factor activities
Child terms with annotated genes: RNA processing > RNA surveillance > exosome complex > associated co-factor activities > SUPERKILLER (SKI) regulation complex > RNA helicase component SKI2 (2); RNA processing > RNA surveillance > exosome complex > associated co-factor activities > SUPERKILLER (SKI) regulation complex > component SKI3 (1); RNA processing > RNA surveillance > exosome complex > associated co-factor activities > SUPERKILLER (SKI) regulation complex > component SKI8/VIP3 (1); RNA processing > RNA surveillance > exosome complex > associated co-factor activities > SUPERKILLER (SKI) regulation complex > associated EXO9 interaction GTPase (SKI7) (1)

RNA processing > RNA surveillance > exosome complex > associated co-factor activities > SUPERKILLER (SKI) regulation complex > RNA helicase component SKI2 (2):
- DDU171G0053
- DDU602G0050

RNA processing > RNA surveillance > exosome complex > associated co-factor activities > SUPERKILLER (SKI) regulation complex > component SKI3 (1):
DDU888G0108

RNA processing > RNA surveillance > exosome complex > associated co-factor activities > SUPERKILLER (SKI) regulation complex > component SKI8/VIP3 (1):
DDU272G0024

RNA processing > RNA surveillance > exosome complex > associated co-factor activities > SUPERKILLER (SKI) regulation complex > associated EXO9 interaction GTPase (SKI7) (1):
DDU689G0202
